Drug metabolism - other enzymes in Sphingobacterium phlebotomi
Subsystem of 2605433.3 (emmamglass/ProbioticsAndWomensHealth), a genome-scale metabolic model of Sphingobacterium phlebotomi. It holds 6 reactions and 9 genes.
The model file names no subsystems; reactions are grouped by the subsystem or pathway that their identifiers have in BiGG, VMH, KEGG or MetaCyc, so a group may be only a fragment of its pathway.
Gene identifiers with a prefix, such as mjh:JH146_0021, appear to be sequence matches in KEGG and can belong to other species.

1. 6-thioinosine 5'-monophosphate:NAD+ oxidoreductase (rxn11768_c), EC 1.1.1.205
   6-Thioinosine 5'-monophosphate + H2O + NAD <=> 6-Thioxanthine 5'-monophosphate + NADH + H+  (cytosol)
   Genes: mjh:JH146_0021 or dori:FH5T_00390 or spsc:E2P86_06990 or mru:mru_1208

2. 6-Thioxanthine 5'-Monophosphate:L-Glutamine Amido-Ligase (Amp-Forming) (rxn11772_c), EC 6.3.5.2
   H2O + ATP + L-Glutamine + 6-Thioxanthine 5'-monophosphate <=> 6-Thioguanosine monophosphate + PPi + AMP + L-Glutamate + 3 H+  (cytosol)
   Genes: spsc:E2P86_06895

3. 5'-deoxy-5-fluorocytidine aminohydrolase (rxn11749_c), EC 3.5.4.5
   5'-Deoxy-5-fluorocytidine + H2O + H+ <=> Doxifluridine + NH3  (cytosol)
   Genes: dau:Daud_2046

4. ATP:5-fluorodeoxyuridine 5'-phosphotransferase (rxn11761_c), EC 2.7.1.21
   Floxuridine + ATP <=> 5-Fluorodeoxyuridine monophosphate + ADP + H+  (cytosol)
   Genes: spsc:E2P86_13950

5. 5-fluorouridine:phosphate alpha-D-ribosyltransferase (rxn11757_c), EC 2.4.2.3
   5-FU + Ribose 1-phosphate => 5-Fluorouridine + Phosphate  (cytosol)
   Genes: spsc:E2P86_14345

6. ATP:5-fluorouridine 5'-phosphotransferase (rxn11760_c), EC 2.7.1.48
   5-Fluorouridine + ATP <=> 5-Fluorouridine monophosphate + ADP + H+  (cytosol)
   Genes: spsc:E2P86_06130